# Phosphonate and phosphinate metabolism - Mucilaginibacter celer
KEGG pathway muh00440
Organism: Mucilaginibacter celer (Prokaryotes > Bacteria > Bacteroidota > Mucilaginibacter)
The steps and any description are KEGG's general ones. This genome's genes are matched to them by orthology.
Class: Metabolism > Metabolism of other amino acids

[Reactions]
Phosphonoacetate => Acetate. Phosphonoacetate + H2O <=> Acetate + Orthophosphate (R00318, EC 3.11.1.2). Catalysed by phosphonoacetate hydrolase: HYN43_024620.
Methylphosphonate => alpha-D-Ribose 1-methylphosphonate 5-triphosphate. ATP + Methylphosphonate <=> alpha-D-Ribose 1-methylphosphonate 5-triphosphate + Adenine (R10185, EC 2.7.8.37). Catalysed by alpha-D-ribose 1-methylphosphonate 5-triphosphate synthase subunit PhnL: HYN43_003770; alpha-D-ribose 1-methylphosphonate 5-triphosphate synthase subunit PhnI: HYN43_003755; alpha-D-ribose 1-methylphosphonate 5-triphosphate synthase subunit PhnH: phnH (HYN43_003750).
alpha-D-Ribose 1-methylphosphonate 5-triphosphate => alpha-D-Ribose 1-methylphosphonate 5-phosphate. alpha-D-Ribose 1-methylphosphonate 5-triphosphate + H2O <=> alpha-D-Ribose 1-methylphosphonate 5-phosphate + Diphosphate (R10186, EC 3.6.1.63). Catalysed by alpha-D-ribose 1-methylphosphonate 5-triphosphate diphosphatase: HYN43_003775, HYN43_003820.
alpha-D-Ribose 1-methylphosphonate 5-phosphate => Methane + alpha-D-Ribose 1,2-cyclic phosphate 5-phosphate. alpha-D-Ribose 1-methylphosphonate 5-phosphate + S-Adenosyl-L-methionine + Reduced acceptor <=> alpha-D-Ribose 1,2-cyclic phosphate 5-phosphate + Methane + L-Methionine + 5'-Deoxyadenosine + Acceptor (R10204, EC 4.7.1.1). Catalysed by alpha-D-ribose 1-methylphosphonate 5-phosphate C-P lyase: HYN43_003760.
alpha-D-Ribose 1,2-cyclic phosphate 5-phosphate => D-Ribose 1,5-bisphosphate. alpha-D-Ribose 1,2-cyclic phosphate 5-phosphate + H2O <=> D-Ribose 1,5-bisphosphate (R10205, EC 3.1.4.55). Catalysed by phosphoribosyl 1,2-cyclic phosphate phosphodiesterase: HYN43_016935.
(2-Amino-1-hydroxyethyl)phosphonate => Glycine. (2-Amino-1-hydroxyethyl)phosphonate + Oxygen <=> Glycine + Orthophosphate (R10722, EC 1.13.11.78). Catalysed by 2-amino-1-hydroxyethylphosphonate dioxygenase (glycine-forming): HYN43_027925.
